A KEGG organism pathway
Organism: Primulina eburnea (Eukaryotes > Plants > Eudicots > African violet family)
Projected from a reference pathway through KEGG orthologs, so not all of it need apply to this organism.

Reactions
  Apigenin 7-O-beta-D-glucoside => Apigenin 7-O-neohesperidoside. Apigenin 7-O-beta-D-glucoside + UDP-L-rhamnose <=> Apigenin 7-O-neohesperidoside + UDP (R06826, EC 2.4.1.236). Catalysed by flavanone 7-O-glucoside 2''-O-beta-L-rhamnosyltransferase: 140808765, 140808937, 140810435, 140834450, 140834490.
  Apigenin => Luteolin. Apigenin + [Reduced NADPH---hemoprotein reductase] + Oxygen <=> Luteolin + [Oxidized NADPH---hemoprotein reductase] + H2O (R06537, EC 1.14.14.81, 1.14.14.82). Catalysed by flavonoid 3'-monooxygenase: 140807469, 140822925; flavonoid 3',5'-hydroxylase: 140836774.
  Luteolin 7-O-beta-D-glucoside => Scolymoside. Luteolin 7-O-beta-D-glucoside + UDP-L-rhamnose <=> Scolymoside + UDP (R06829, EC 2.4.1.236). Catalysed by flavanone 7-O-glucoside 2''-O-beta-L-rhamnosyltransferase: 140808765, 140808937, 140810435, 140834450, 140834490.
  Kaempferol => Quercetin. Kaempferol + [Reduced NADPH---hemoprotein reductase] + Oxygen <=> Quercetin + [Oxidized NADPH---hemoprotein reductase] + H2O (R06538, EC 1.14.14.81, 1.14.14.82). Catalysed by flavonoid 3'-monooxygenase: 140807469, 140822925; flavonoid 3',5'-hydroxylase: 140836774.
  Isoquercitrin => Rutin. Isoquercitrin + UDP-L-rhamnose <=> Rutin + UDP (R04900, EC 2.4.1.159). Catalysed by flavonol-3-O-glucoside L-rhamnosyltransferase: 140822420.
  Isoquercitrin => Quercetin 3-O-beta-D-glucosyl-(1->2)-beta-D-glucoside. Isoquercitrin + UDP-glucose <=> Quercetin 3-O-beta-D-glucosyl-(1->2)-beta-D-glucoside + UDP (R06812, EC 2.4.1.239). Catalysed by flavonol-3-O-glucoside/galactoside glucosyltransferase: 140804837, 140809930, 140810123, 140811583, 140820919.
  Quercetin => Myricetin. Quercetin + [Reduced NADPH---hemoprotein reductase] + Oxygen <=> Myricetin + [Oxidized NADPH---hemoprotein reductase] + H2O (R10258, EC 1.14.14.81). Catalysed by flavonoid 3',5'-hydroxylase: 140836774.
  Myricetin => Laricitrin. Myricetin + S-Adenosyl-L-methionine <=> Laricitrin + S-Adenosyl-L-homocysteine (R06815, EC 2.1.1.267). Catalysed by flavonoid O-methyltransferase: 140808260, 140808261, 140817306, 140830010, 140840494.
  Laricitrin => Syringetin. Laricitrin + S-Adenosyl-L-methionine <=> Syringetin + S-Adenosyl-L-homocysteine (R06816, EC 2.1.1.267). Catalysed by flavonoid O-methyltransferase: 140808260, 140808261, 140817306, 140830010, 140840494.
  Kaempferol 3-O-glucoside => Kaempferol 3-O-beta-D-glucosyl-(1->2)-beta-D-glucoside. Kaempferol 3-O-glucoside + UDP-glucose <=> Kaempferol 3-O-beta-D-glucosyl-(1->2)-beta-D-glucoside + UDP (R06804, EC 2.4.1.239). Catalysed by flavonol-3-O-glucoside/galactoside glucosyltransferase: 140804837, 140809930, 140810123, 140811583, 140820919.
  Kaempferol 3-O-glucoside => Kaempferol-3-O-rutinoside. Kaempferol 3-O-glucoside + UDP-L-rhamnose <=> Kaempferol-3-O-rutinoside + UDP (R12046, EC 2.4.1.159). Catalysed by flavonol-3-O-glucoside L-rhamnosyltransferase: 140822420.
  Kaempferol-3-O-galactoside => Kaempferol 3-O-beta-D-glucosylgalactoside. Kaempferol-3-O-galactoside + UDP-glucose <=> Kaempferol 3-O-beta-D-glucosylgalactoside + UDP (R08128, EC 2.4.1.-). Catalysed by flavonol-3-O-glucoside/galactoside glucosyltransferase: 140804837, 140809930, 140810123, 140811583, 140820919.

Name of this pathway: Flavone and flavonol biosynthesis - Primulina eburnea
KEGG pathway pebu00944
Class: Metabolism > Biosynthesis of other secondary metabolites

Flavones and flavonols (3-hydroxyflavones) are common flavonoids in the plant kingdom. They are synthesized as part of the flavonoid modification pathways in aglycone and glucoside forms.
